# Fatty acid degradation - Halogeometricum borinquense
KEGG pathway hbo00071
Organism: Halogeometricum borinquense (Prokaryotes > Archaea > Methanobacteriota > Halogeometricum)
Derived from the reference map by orthology, which does not show that the pathway is active here.
Class: Metabolism > Lipid metabolism

[beta-Oxidation (module M00087, partly present)]
Step 1: Palmitoyl-CoA => trans-Hexadec-2-enoyl-CoA. Palmitoyl-CoA + FAD <=> trans-Hexadec-2-enoyl-CoA + FADH2 (R01279, EC 1.3.8.7). Catalysed by acyl-CoA dehydrogenase: Hbor_37130.
Step 2: trans-Hexadec-2-enoyl-CoA <=> (S)-3-Hydroxyhexadecanoyl-CoA. Reaction R04738. No gene is listed for this step.
Step 3: (S)-3-Hydroxyhexadecanoyl-CoA <=> 3-Oxopalmitoyl-CoA. Reaction R04737. No gene is listed for this step.
Step 4: 3-Oxopalmitoyl-CoA <=> Tetradecanoyl-CoA + Acetyl-CoA. Tetradecanoyl-CoA + Acetyl-CoA <=> CoA + 3-Oxopalmitoyl-CoA (R03991, EC 2.3.1.16). Catalysed by acetyl-CoA acyltransferase: Hbor_05140.
Step 5: Tetradecanoyl-CoA => trans-Tetradec-2-enoyl-CoA. Tetradecanoyl-CoA + FAD <=> trans-Tetradec-2-enoyl-CoA + FADH2 (R03990, EC 1.3.8.7). Catalysed by acyl-CoA dehydrogenase: Hbor_37130.
Step 6: trans-Tetradec-2-enoyl-CoA <=> (S)-3-Hydroxytetradecanoyl-CoA. Reaction R04740. No gene is listed for this step.
Step 7: (S)-3-Hydroxytetradecanoyl-CoA <=> 3-Oxotetradecanoyl-CoA. Reaction R04739. No gene is listed for this step.
Step 8: 3-Oxotetradecanoyl-CoA <=> Lauroyl-CoA + Acetyl-CoA. Lauroyl-CoA + Acetyl-CoA <=> CoA + 3-Oxotetradecanoyl-CoA (R03858, EC 2.3.1.16). Catalysed by acetyl-CoA acyltransferase: Hbor_05140.
Step 9: Lauroyl-CoA => 2-trans-Dodecenoyl-CoA. Lauroyl-CoA + FAD <=> 2-trans-Dodecenoyl-CoA + FADH2 (R03857, EC 1.3.8.7). Catalysed by acyl-CoA dehydrogenase: Hbor_37130.
Step 10: 2-trans-Dodecenoyl-CoA <=> (S)-3-Hydroxydodecanoyl-CoA. Reaction R04170. No gene is listed for this step.
Step 11: (S)-3-Hydroxydodecanoyl-CoA <=> 3-Oxododecanoyl-CoA. Reaction R04741. No gene is listed for this step.
Step 12: 3-Oxododecanoyl-CoA <=> Decanoyl-CoA + Acetyl-CoA. Decanoyl-CoA + Acetyl-CoA <=> CoA + 3-Oxododecanoyl-CoA (R04742, EC 2.3.1.16). Catalysed by acetyl-CoA acyltransferase: Hbor_05140.
Step 13: Decanoyl-CoA => trans-Dec-2-enoyl-CoA. Decanoyl-CoA + FAD <=> trans-Dec-2-enoyl-CoA + FADH2 (R04754, EC 1.3.8.7). Catalysed by acyl-CoA dehydrogenase: Hbor_37130.
Step 14: trans-Dec-2-enoyl-CoA <=> (S)-Hydroxydecanoyl-CoA. Reaction R04744. No gene is listed for this step.
Step 15: (S)-Hydroxydecanoyl-CoA <=> 3-Oxodecanoyl-CoA. Reaction R04743. No gene is listed for this step.
Step 16: 3-Oxodecanoyl-CoA <=> Octanoyl-CoA + Acetyl-CoA. Octanoyl-CoA + Acetyl-CoA <=> CoA + 3-Oxodecanoyl-CoA (R03778, EC 2.3.1.16). Catalysed by acetyl-CoA acyltransferase: Hbor_05140.
Step 17: Octanoyl-CoA => trans-Oct-2-enoyl-CoA. Octanoyl-CoA + FAD <=> trans-Oct-2-enoyl-CoA + FADH2 (R03777, EC 1.3.8.7). Catalysed by acyl-CoA dehydrogenase: Hbor_37130.
Step 18: trans-Oct-2-enoyl-CoA <=> (S)-3-Hydroxyoctanoyl-CoA. Reaction R04746. No gene is listed for this step.
Step 19: (S)-3-Hydroxyoctanoyl-CoA <=> 3-Oxooctanoyl-CoA. Reaction R04745. No gene is listed for this step.
Step 20: 3-Oxooctanoyl-CoA <=> Hexanoyl-CoA + Acetyl-CoA. Hexanoyl-CoA + Acetyl-CoA <=> CoA + 3-Oxooctanoyl-CoA (R04747, EC 2.3.1.16). Catalysed by acetyl-CoA acyltransferase: Hbor_05140.
Step 21: Hexanoyl-CoA => trans-Hex-2-enoyl-CoA. Hexanoyl-CoA + FAD <=> trans-Hex-2-enoyl-CoA + FADH2 (R04751, EC 1.3.8.7). Catalysed by acyl-CoA dehydrogenase: Hbor_37130.
Step 22: trans-Hex-2-enoyl-CoA <=> (S)-Hydroxyhexanoyl-CoA. Reaction R04749. No gene is listed for this step.
Step 23: (S)-Hydroxyhexanoyl-CoA <=> 3-Oxohexanoyl-CoA. Reaction R04748. No gene is listed for this step.
Step 24: 3-Oxohexanoyl-CoA <=> Butanoyl-CoA + Acetyl-CoA. Acetyl-CoA + Butanoyl-CoA <=> CoA + 3-Oxohexanoyl-CoA (R01177, EC 2.3.1.16, 2.3.1.9). Catalysed by acetyl-CoA C-acetyltransferase: Hbor_22070, Hbor_23830, Hbor_30010, Hbor_33580; acetyl-CoA acyltransferase: Hbor_05140.
Step 25: Butanoyl-CoA => Crotonoyl-CoA. Butanoyl-CoA + FAD <=> FADH2 + Crotonoyl-CoA (R01175, EC 1.3.8.7). Catalysed by acyl-CoA dehydrogenase: Hbor_37130.
Step 26: Crotonoyl-CoA <=> (S)-3-Hydroxybutanoyl-CoA. Reaction R03026. No gene is listed for this step.
Step 27: (S)-3-Hydroxybutanoyl-CoA <=> Acetoacetyl-CoA. Reaction R01975. No gene is listed for this step.
Step 28: Acetoacetyl-CoA <=> Acetyl-CoA. 2 Acetyl-CoA <=> CoA + Acetoacetyl-CoA (R00238, EC 2.3.1.16, 2.3.1.9). Catalysed by acetyl-CoA C-acetyltransferase: Hbor_22070, Hbor_23830, Hbor_30010, Hbor_33580; acetyl-CoA acyltransferase: Hbor_05140.

[Further reactions]
Hexadecanoic acid <=> Palmitoyl-CoA. ATP + Hexadecanoic acid + CoA <=> AMP + Palmitoyl-CoA + Diphosphate (R01280, EC 6.2.1.3). Catalysed by long-chain-fatty-acid---CoA ligase: Hbor_05160, Hbor_37190.
Glutaryl-CoA => Crotonoyl-CoA. Glutaryl-CoA + FAD <=> FADH2 + Crotonoyl-CoA + CO2 (R02487, EC 1.3.8.6). Catalysed by glutaryl-CoA dehydrogenase: Hbor_35370.
Primary alcohol <=> Aldehyde. Primary alcohol + NAD+ <=> Aldehyde + NADH + H+ (R00623, EC 1.1.1.1). Catalysed by alcohol dehydrogenase, propanol-preferring: Hbor_35490, Hbor_37240.
Aldehyde <=> Fatty acid. Aldehyde + NAD+ + H2O <=> Fatty acid + NADH + H+ (R00631, EC 1.2.1.3). Catalysed by aldehyde dehydrogenase (NAD+): Hbor_20540, Hbor_35500, Hbor_36330, Hbor_38310.

[Modules complete in this genome]
beta-Oxidation, acyl-CoA synthesis (M00086)
